A KEGG organism pathway
Organism: Faucicola osloensis (Prokaryotes > Bacteria > other Gammaproteobacteria > Faucicola)
Genes are placed on KEGG's reference pathway by orthology. The organism may not use every step.

[Reaction sequence 1]
(1) 3-Phospho-D-glycerate => 3-Phosphonooxypyruvate. 3-Phospho-D-glycerate + NAD+ <=> 3-Phosphonooxypyruvate + NADH + H+ (R01513, EC 1.1.1.95). Catalysed by D-3-phosphoglycerate dehydrogenase / 2-oxoglutarate reductase: AXE82_06510.
(2) 3-Phosphonooxypyruvate => O-Phospho-L-serine. O-Phospho-L-serine + 2-Oxoglutarate <=> 3-Phosphonooxypyruvate + L-Glutamate (R04173, EC 2.6.1.52). Catalysed by phosphoserine aminotransferase: AXE82_02870.
(3) O-Phospho-L-serine => L-Serine. O-Phospho-L-serine + H2O <=> L-Serine + Orthophosphate (R00582, EC 3.1.3.3). Catalysed by phosphoserine phosphatase: AXE82_08665.

[Reaction sequence 2 (genes listed for only part of it)]
(1) Glycine => L-Serine. 5,10-Methylenetetrahydrofolate + Glycine + H2O <=> Tetrahydrofolate + L-Serine (R00945, EC 2.1.2.1). Catalysed by glycine hydroxymethyltransferase: glyA (AXE82_05925).
(2) L-Serine => Hydroxypyruvate. Reaction R00588. No gene is listed for this step.
(3) Hydroxypyruvate => D-Glycerate. D-Glycerate + NAD+ <=> Hydroxypyruvate + NADH + H+ (R01388, EC 1.1.1.29). Catalysed by glycerate dehydrogenase: AXE82_07485.
(4) D-Glycerate => 2-Phospho-D-glycerate. Reaction R08572. No gene is listed for this step.
(5) 2-Phospho-D-glycerate <=> Phosphoenolpyruvate. 2-Phospho-D-glycerate <=> Phosphoenolpyruvate + H2O (R00658, EC 4.2.1.11). Catalysed by enolase 1/2/3: eno (AXE82_08885).
(6) Phosphoenolpyruvate => Oxaloacetate. Orthophosphate + Oxaloacetate <=> H2O + Phosphoenolpyruvate + CO2 (R00345, EC 4.1.1.31). Catalysed by phosphoenolpyruvate carboxylase: AXE82_00480.
(7) Oxaloacetate => (S)-Malate. (S)-Malate + NAD+ <=> Oxaloacetate + NADH + H+ (R00342, EC 1.1.1.37). Catalysed by malate dehydrogenase: AXE82_03975.
(8) (S)-Malate => L-Malyl-CoA. Reaction R01256. No gene is listed for this step.
(9) L-Malyl-CoA => Glyoxylate. Reaction R00473. No gene is listed for this step.
(10) Glyoxylate => Glycine. Reaction R00588. No gene is listed for this step.

[Reaction sequence 3 (genes listed for only part of it)]
(1) Formaldehyde => Glycerone. Reaction R01440. No gene is listed for this step.
(2) Glycerone => Glycerone phosphate. Reaction R01011. No gene is listed for this step.
(3) Glycerone phosphate <=> D-Fructose 1,6-bisphosphate. D-Fructose 1,6-bisphosphate <=> Glycerone phosphate + D-Glyceraldehyde 3-phosphate (R01068, EC 4.1.2.13). Catalysed by fructose-bisphosphate aldolase, class II: AXE82_01010.
(4) D-Fructose 1,6-bisphosphate => D-Fructose 6-phosphate. D-Fructose 1,6-bisphosphate + H2O <=> D-Fructose 6-phosphate + Orthophosphate (R00762, EC 3.1.3.11). Catalysed by fructose-1,6-bisphosphatase I: AXE82_00555.

[Further reactions]
* Acetate <=> Acetyl phosphate. ATP + Acetate <=> ADP + Acetyl phosphate (R00315, EC 2.7.2.1). Catalysed by acetate kinase: AXE82_03770, AXE82_09385.
* Acetyl phosphate <=> Acetyl-CoA. Acetyl-CoA + Orthophosphate <=> CoA + Acetyl phosphate (R00230, EC 2.3.1.8). Catalysed by phosphate acetyltransferase: AXE82_09390; phosphate acetyltransferase: AXE82_03775.
* Acetate <=> Acetyl-CoA. ATP + Acetate + CoA <=> AMP + Diphosphate + Acetyl-CoA (R00235, EC 6.2.1.1). Catalysed by acetyl-CoA synthetase: AXE82_08305.
* (2R)-3-Sulfolactate => 3-Sulfopyruvate. (2R)-3-Sulfolactate + NAD+ <=> 3-Sulfopyruvate + NADH + H+ (R07136, EC 1.1.1.37). Catalysed by malate dehydrogenase: AXE82_03975.
* L-Serine => 5,10-Methylenetetrahydromethanopterin. L-Serine + 5,6,7,8-Tetrahydromethanopterin <=> 5,10-Methylenetetrahydromethanopterin + Glycine + H2O (R09099, EC 2.1.2.1). Catalysed by glycine hydroxymethyltransferase: glyA.
* 2-Phospho-D-glycerate <=> 3-Phospho-D-glycerate (R01518, EC 5.4.2.12). Catalysed by 2,3-bisphosphoglycerate-independent phosphoglycerate mutase: AXE82_02285.
* Pyruvate => Phosphoenolpyruvate. ATP + Pyruvate + H2O <=> AMP + Phosphoenolpyruvate + Orthophosphate (R00199, EC 2.7.9.2). Catalysed by pyruvate, water dikinase: AXE82_01390.
* S-(Hydroxymethyl)glutathione => S-Formylglutathione. S-(Hydroxymethyl)glutathione + NAD+ <=> S-Formylglutathione + NADH + H+ (R06983, EC 1.1.1.284). Catalysed by S-(hydroxymethyl)glutathione dehydrogenase / alcohol dehydrogenase: AXE82_08300.
* S-Formylglutathione => Formate. S-Formylglutathione + H2O <=> Formate + Glutathione (R00527, EC 3.1.2.12). Catalysed by S-formylglutathione hydrolase: AXE82_08295.

The pathway described above: Methane metabolism - Faucicola osloensis
KEGG pathway mos00680
Class: Metabolism > Energy metabolism

[Modules complete in this genome]
* Serine biosynthesis, glycerate-3P => serine (M00020)
